A KEGG organism pathway
Organism: Zobellia laminariae (Prokaryotes > Bacteria > Bacteroidota > Zobellia)
Derived from the reference map by orthology, which does not show that the pathway is active here.
Only part of this genome's gene assignments is listed here.

[Interactions and regulation (reference wiring, genes placed by orthology)]
* Q5W13_15505 [iscS] activates Q5W13_24010 [moeZR].

[Genes]
* mnmA (Q5W13_02470): tRNA 2-thiouridine(34) synthase MnmA [K00566; EC 2.8.1.13]
* thiS (Q5W13_24235): sulfur carrier protein [K03154]
* Q5W13_18205: molybdenum cofactor biosynthesis protein MoaE [K03635; EC 2.8.1.12]
* moaC (Q5W13_24020): cyclic pyranopterin monophosphate synthase MoaC [K03637; EC 4.6.1.17]
* moaA (Q5W13_18215): GTP 3',8-cyclase MoaA [K03639; EC 4.1.99.22]
* Q5W13_15505: cysteine desulfurase family protein [K04487; EC 2.8.1.7]
* Q5W13_24010: HesA/MoeB/ThiF family protein [K21147; EC 2.7.7.80, 2.7.7.-, 2.8.1.11, 2.8.1.-]

This pathway is Sulfur relay system - Zobellia laminariae.
KEGG pathway zla04122
Class: Genetic Information Processing > Folding, sorting and degradation
